Phospholipid biosynthesis in Chitinophaga agri H33E-04

Genome GCF_010093065.1 (Bacteroidota); 7 of 8 orthologous groups present.

- PlsC, 1-acyl-sn-glycerol-3-phosphate acyltransferase (COG0204; EC 2.3.1.51): GWR21_RS10710 (WP_162331739.1, 249 aa), GWR21_RS12350 (WP_162332054.1, 246 aa), GWR21_RS24795 (WP_162334333.1, 1291 aa)
- CdsA, CDP-diglyceride synthetase (COG0575; EC 2.7.7.41): GWR21_RS18955 (WP_162333265.1, 295 aa)
- Cls, Phosphatidylserine/phosphatidylglycerophosphate/cardiolipin synthase (COG1502; EC 2.7.8.8): GWR21_RS19385 (WP_162333343.1, 492 aa)
- Psd, Phosphatidylserine decarboxylase (COG0688; EC 4.1.1.65): GWR21_RS18960 (WP_162333266.1, 217 aa)
- PgsA, Phosphatidylglycerophosphate synthase (COG0558; EC 2.7.8.5): GWR21_RS27400 (WP_162334897.1, 422 aa)
- PgpA, Phosphatidylglycerophosphatase A (COG1267; EC 3.1.3.27): GWR21_RS27385 (WP_162334894.1, 161 aa)
- PgpB, Membrane-associated phospholipid phosphatase (COG0671; EC 3.1.3.27): GWR21_RS03475 (WP_162330394.1, 292 aa), GWR21_RS07520 (WP_162331132.1, 195 aa), GWR21_RS09175 (WP_162331448.1, 194 aa), GWR21_RS22105 (WP_162333849.1, 220 aa)
Not found in this genome: PlsB (COG2937)
